Cobalamine/B12 biosynthesis in Sulfuriferula AH1

Genome GCF_002162035.1 (Betaproteobacteria); 9 of 24 orthologous groups present.

- CysG, Uroporphyrinogen-III C-methyltransferase (COG0007; EC 2.1.1.107): CAP31_RS08870 (WP_087447205.1, 470 aa), CAP31_RS12765 (WP_087447886.1, 250 aa)
  uroporphyrinogen III + 2 S-adenosyl-L-methionine = precorrin-2 + 2 S-adenosyl-L-homocysteine + H(+)
- CobB, Cobyrinic acid a,c-diamide synthase (COG1797; EC 6.3.5.9;EC6.3.5.11): CAP31_RS14130 (WP_087448116.1, 431 aa)
  hydrogenobyrinate + 2 L-glutamine + 2 ATP + 2 H2O = hydrogenobyrinate a,c-diamide + 2 L-glutamate + 2 ADP + 2 phosphate + 2 H(+); cob(II)yrinate + 2 L-glutamine + 2 ATP + 2 H2O = cob(II)yrinate a,c diamide + 2 L-glutamate + 2 ADP + 2 phosphate + 2 H(+)
- BtuR, ATP:corrinoid adenosyltransferase (COG2109; EC 2.5.1.17): CAP31_RS14125 (WP_087448115.1, 206 aa)
  (1) 2 cob(II)alamin + reduced [electron-transfer flavoprotein] + 2 ATP = 2 adenosylcob(III)alamin + 2 triphosphate + oxidized [electron-transfer flavoprotein] + 3 H(+). (2) 2 cob(II)yrinate a,c diamide + reduced [electron-transfer flavoprotein] + 2 ATP = 2 adenosylcob(III)yrinate a,c-diamide + 2 triphosphate + oxidized [electron-transfer flavoprotein] + 3 H(+)
- CobQ, Cobyric acid synthase (COG1492; EC 6.3.5.10): CAP31_RS14150 (WP_087448120.1, 482 aa)
  adenosylcob(III)yrinate a,c-diamide + 4 L-glutamine + 4 ATP + 4 H2O = adenosylcob(III)yrate + 4 L-glutamate + 4 ADP + 4 phosphate + 4 H(+)
- CbiB, Cobalamin biosynthesis protein CobD/CbiB (COG1270; EC 6.3.1.10): CAP31_RS10940 (WP_087447565.1, 304 aa), CAP31_RS14140 (WP_087448118.1, 304 aa)
  (1) (R)-1-aminopropan-2-yl phosphate + adenosylcob(III)yrate + ATP = adenosylcob(III)inamide phosphate + ADP + phosphate + H(+). (2) (R)-1-aminopropan-2-ol + adenosylcob(III)yrate + ATP = adenosylcob(III)inamide + ADP + phosphate + H(+)
- CobU, Adenosyl cobinamide kinase/adenosyl cobinamide phosphate guanylyltransferase (COG2087; EC 2.7.7.62;EC 2.7.1.156): CAP31_RS14155 (WP_087448121.1, 195 aa)
  adenosylcob(III)inamide phosphate + GTP + H(+) = adenosylcob(III)inamide-GDP + diphosphate; (1) adenosylcob(III)inamide + GTP = adenosylcob(III)inamide phosphate + GDP + H(+). (2) adenosylcob(III)inamide + ATP = adenosylcob(III)inamide phosphate + ADP + H(+)
- CobS, Cobalamin synthase CobS (adenosylcobinamide-GDP ribazoletransferase) (COG0368; EC 2.7.8.26): CAP31_RS14185 (WP_087448127.1, 249 aa)
  (1) alpha-ribazole + adenosylcob(III)inamide-GDP = adenosylcob(III)alamin + GMP + H(+). (2) alpha-ribazole 5'-phosphate + adenosylcob(III)inamide-GDP = adenosylcob(III)alamin 5'-phosphate + GMP + H(+)
- SirB, Sirohydrochlorin ferrochelatase (COG2138; EC 4.99.1.3): CAP31_RS12745 (WP_087447882.1, 125 aa)
  (1) Co-sirohydrochlorin + 2 H(+) = sirohydrochlorin + Co(2+). (2) Co-precorrin-2 + 3 H(+) = precorrin-2 + Co(2+)
- CobT, NaMN:DMB phosphoribosyltransferase (COG2038; EC 2.4.2.21): CAP31_RS14190 (WP_189836687.1, 346 aa)
  5,6-dimethylbenzimidazole + nicotinate beta-D-ribonucleotide = alpha-ribazole 5'-phosphate + nicotinate + H(+)
Not found in this genome: CobF (COG2243), CobJ (COG1010), CobM (COG2875), CobK (COG2099), CobL (COG2241), CobL (COG2242), CobH (COG2082), CobN (COG1429), CobT2 (COG4547), PduO (COG2096), CobY (COG2266), CbiK (COG4822), CbiG (COG2073), CbiD (COG1903), CbiZ (COG1865)
